Retinol metabolism in Candida dubliniensis (strain CD36 / ATCC MYA-646 / CBS 7987 / NCPF 3949 / NRRL Y-17841)
Subsystem of Path2Models BMID000000140230, a genome-scale metabolic model of Candida dubliniensis (strain CD36 / ATCC MYA-646 / CBS 7987 / NCPF 3949 / NRRL Y-17841). It holds 2 reactions and 5 genes.
The model assigns no subsystems; reactions are grouped by the KEGG pathway of their KEGG reaction, so a group may be only a fragment of its pathway. Arrows are two-way because the pipeline did not curate directions.

reaction | equation | compartment | EC | gene rule | PMID
retinol:NAD+ oxidoreductase | H(+) + NADH(2-) + retinal <=> all-trans-retinol + NAD(+) | intracellular | 1.1.1.1, 1.1.1.105 | ADH2 or CD36_19080 or ADH5 or FDH3 or ADH1 | -
retinol: NADP+ oxidoreductase | H(+) + retinal + NADPH <=> all-trans-retinol + NADP(+) | intracellular | 1.1.1.-, 1.1.1.105, 1.1.1.300 | ADH2 or CD36_19080 or ADH5 or FDH3 or ADH1 | -